Organism: Paenibacillus albus. Proteins placed by automatic annotation (unreviewed entries).

Sub-pathway: N(1)-(5-phospho-D-ribosyl)glycinamide from 5-phospho-alpha-D-ribose 1-diphosphate
Step 1 of 2: amidophosphoribosyltransferase (EC 2.4.2.14). Genes: purF (EJC50_07470, A0A3S9A1C9)
  5-phospho-beta-D-ribosylamine + L-glutamate + diphosphate = 5-phospho-alpha-D-ribose 1-diphosphate + L-glutamine + H2O [RHEA:14905]
Step 2 of 2: phosphoribosylamine--glycine ligase (EC 6.3.4.13). Genes: purD (EJC50_07495, A0A3Q8X3C7)
  5-phospho-beta-D-ribosylamine + glycine + ATP = N(1)-(5-phospho-beta-D-ribosyl)glycinamide + ADP + phosphate + H(+) [RHEA:17453]

Sub-pathway: N(2)-formyl-N(1)-(5-phospho-D-ribosyl)glycinamide from N(1)-(5-phospho-D-ribosyl)glycinamide (10-formyl THF route)
Step 1 of 1: phosphoribosylglycinamide formyltransferase 1 (EC 2.1.2.2). Genes: purN (EJC50_07480, A0A3Q8X3D1)
  N(1)-(5-phospho-beta-D-ribosyl)glycinamide + (6R)-10-formyltetrahydrofolate = N(2)-formyl-N(1)-(5-phospho-beta-D-ribosyl)glycinamide + (6S)-5,6,7,8-tetrahydrofolate + H(+) [RHEA:15053]

Sub-pathway: N(2)-formyl-N(1)-(5-phospho-D-ribosyl)glycinamide from N(1)-(5-phospho-D-ribosyl)glycinamide (formate route)
Step 1 of 1: phosphoribosylglycinamide formyltransferase 2 (EC 6.3.1.21). Genes: purT (EJC50_21935, A0A3S9A8I4)
  N(1)-(5-phospho-beta-D-ribosyl)glycinamide + formate + ATP = N(2)-formyl-N(1)-(5-phospho-beta-D-ribosyl)glycinamide + ADP + phosphate + H(+) [RHEA:24829]

Sub-pathway: 5-amino-1-(5-phospho-D-ribosyl)imidazole from N(2)-formyl-N(1)-(5-phospho-D-ribosyl)glycinamide
Step 1 of 2: phosphoribosylformylglycinamidine synthase (EC 6.3.5.3). Genes: purL (EJC50_07465, A0A3S9A178), purS (EJC50_07455, A0A3S9A1B4)
  N(2)-formyl-N(1)-(5-phospho-beta-D-ribosyl)glycinamide + L-glutamine + ATP + H2O = 2-formamido-N(1)-(5-O-phospho-beta-D-ribosyl)acetamidine + L-glutamate + ADP + phosphate + H(+) [RHEA:17129]
Step 1 of 2: phosphoribosylformylglycinamidine synthase (EC 6.3.5.3); glutaminase (EC 3.5.1.2). Genes: purQ (EJC50_07460, A0A3Q8X3U2)
  N(2)-formyl-N(1)-(5-phospho-beta-D-ribosyl)glycinamide + L-glutamine + ATP + H2O = 2-formamido-N(1)-(5-O-phospho-beta-D-ribosyl)acetamidine + L-glutamate + ADP + phosphate + H(+) [RHEA:17129]
  L-glutamine + H2O = L-glutamate + NH4(+) [RHEA:15889]
Step 2 of 2: phosphoribosylformylglycinamidine cyclo-ligase (EC 6.3.3.1). Genes: purM (EJC50_07475, A0A3Q8X569)
  2-formamido-N(1)-(5-O-phospho-beta-D-ribosyl)acetamidine + ATP = 5-amino-1-(5-phospho-beta-D-ribosyl)imidazole + ADP + phosphate + H(+) [RHEA:23032]

Sub-pathway: 5-amino-1-(5-phospho-D-ribosyl)imidazole-4-carboxylate from 5-amino-1-(5-phospho-D-ribosyl)imidazole (N5-CAIR route)
Step 1 of 2: 5-(carboxyamino)imidazole ribonucleotide synthase (EC 6.3.4.18). Genes: purK (EJC50_07440, A0A3Q8X3R5)
  5-amino-1-(5-phospho-beta-D-ribosyl)imidazole + hydrogencarbonate + ATP = 5-carboxyamino-1-(5-phospho-D-ribosyl)imidazole + ADP + phosphate + 2 H(+) [RHEA:19317]
Step 2 of 2: 5-(carboxyamino)imidazole ribonucleotide mutase (EC 5.4.99.18). Genes: purE (EJC50_07435, A0A3Q8X5Q7)
  5-carboxyamino-1-(5-phospho-D-ribosyl)imidazole + H(+) = 5-amino-1-(5-phospho-D-ribosyl)imidazole-4-carboxylate [RHEA:13193]

Sub-pathway: 5-amino-1-(5-phospho-D-ribosyl)imidazole-4-carboxamide from 5-amino-1-(5-phospho-D-ribosyl)imidazole-4-carboxylate
Step 1 of 2: phosphoribosylaminoimidazolesuccinocarboxamide synthase (EC 6.3.2.6). Genes: purC (EJC50_07450, A0A3Q8X4E4)
  5-amino-1-(5-phospho-D-ribosyl)imidazole-4-carboxylate + L-aspartate + ATP = (2S)-2-[5-amino-1-(5-phospho-beta-D-ribosyl)imidazole-4-carboxamido]succinate + ADP + phosphate + 2 H(+) [RHEA:22628]
Step 2 of 2: adenylosuccinate lyase (EC 4.3.2.2). Genes: purB (EJC50_07445, A0A3Q8X3C4)
  (2S)-2-[5-amino-1-(5-phospho-beta-D-ribosyl)imidazole-4-carboxamido]succinate = 5-amino-1-(5-phospho-beta-D-ribosyl)imidazole-4-carboxamide + fumarate [RHEA:23920]
  N(6)-(1,2-dicarboxyethyl)-AMP = fumarate + AMP [RHEA:16853]

Sub-pathway: formate from 10-formyl-5,6,7,8-tetrahydrofolate
Step 1 of 1: formyltetrahydrofolate deformylase (EC 3.5.1.10). Genes: purU (EJC50_27330, A0A3S9AB96)
  (6R)-10-formyltetrahydrofolate + H2O = (6S)-5,6,7,8-tetrahydrofolate + formate + H(+) [RHEA:19833]

Pathway: IMP biosynthesis via de novo pathway (purine metabolism) in Paenibacillus albus.
